Photosynthesis > photophosphorylation > chlororespiration > NADH dehydrogenase-like (NDH) complex > assembly and maintenance > assembly factor (CRR3)
Arabidopsis thaliana, MapMan bin assignment (PLAZA 5.0)

Identifier: 1.1.8.1.6.4
Parent bin: Photosynthesis > photophosphorylation > chlororespiration > NADH dehydrogenase-like (NDH) complex > assembly and maintenance

Genes assigned to this bin (1):
- CRR3 (chlororespiratory reduction 3)
